One subsystem of AGORA2 Prevotella histicola F0411, a genome-scale metabolic model of Prevotella histicola F0411, version 2.01: 50 reactions and 26 genes.
Reactions are grouped by the subsystem they have in other AGORA2 strains.

- 2,3-cyclic UMP(1-) + Water -> 3-UMP(2-) + proton in the cytoplasm. 2,3-Cyclic UMP 3-nucleotidohydrolase (EC 3.1.4.16), encoded by HMPREF9138_RS01945. MetaNetX MNXR34.
- 2,3-Cyclic CMP + Water -> 3-cmp + proton in the cytoplasm. 2,3-Cyclic CMP 3-nucleotidohydrolase (EC 3.1.4.16), encoded by HMPREF9138_RS01945. MetaNetX MNXR35.
- 2,3-Cyclic AMP + Water -> 3-AMP(2-) + proton in the cytoplasm. 2,3-Cyclic AMP 3-nucleotidohydrolase (EC 3.1.4.16), encoded by HMPREF9138_RS01945. MetaNetX MNXR36.
- 2,3-Cyclic GMP + Water -> 3-GMP + proton in the cytoplasm. 2,3-Cyclic GMP 3-nucleotidohydrolase (EC 3.1.4.16), encoded by HMPREF9138_RS01945. MetaNetX MNXR37.
- AMP + ATP <-> 2 ADP in the cytoplasm. Adenylate Kinase (EC 2.7.4.3), encoded by HMPREF9138_RS00525. Rhea 12976; KEGG R00127; MetaNetX MNXR95450.
- ADPribose + Water -> AMP + 2 proton + alpha-D-Ribose 5-phosphate in the cytoplasm. ADPribose Diphosphatase (EC 3.6.1.13), encoded by HMPREF9138_RS06185. MetaNetX MNXR95480.
- L-aspartate + GTP + IMP -> N6-(1,2-Dicarboxyethyl)-AMP + GDP + 2 proton + hydrogenphosphate in the cytoplasm. Adenylosuccinate Synthase (EC 6.3.4.4), encoded by HMPREF9138_RS06145. Rhea 15756; KEGG R01135; MetaNetX MNXR95495.
- Water + adenosine 3,5-bismonophosphate(4-) -> AMP + hydrogenphosphate in the cytoplasm. 3, 5-Bisphosphate Nucleotidase (EC 3.1.3.7, 3.1.3.97), no gene assigned. Rhea 10043; KEGG R00188; MetaNetX MNXR96321.
- ATP + Cytidine -> ADP + CMP + proton in the cytoplasm. ATPcytidine 5-Phosphotransferase (EC 2.7.1.213, 2.7.1.48), encoded by HMPREF9138_RS01500 or HMPREF9138_RS06910. Rhea 24677; KEGG R00513; MetaNetX MNXR97041.
- Cytidine + GTP -> CMP + GDP + proton in the cytoplasm. cytidine kinase (GTP) (EC 2.7.1.213, 2.7.1.48), encoded by HMPREF9138_RS06910 or HMPREF9138_RS01500. Rhea 28165; KEGG R00517; MetaNetX MNXR97042.
- Cytidine + ITP(3-) -> CMP + proton + IDP(3-) in the cytoplasm. ITPcytidine 5-phosphotransferase (EC 2.7.4.14), encoded by HMPREF9138_RS04905 or HMPREF9138_RS05910. MetaNetX MNXR73711.
- ATP + CMP <-> ADP + CDP in the cytoplasm. Cytidylate Kinase (CMP) (EC 2.7.4.14, 2.7.4.25), encoded by HMPREF9138_RS05910 or HMPREF9138_RS04905. Rhea 11603; KEGG R00512; MetaNetX MNXR97047.
- CDP + Reduced thioredoxin -> dCDP + Water + Oxidized thioredoxin in the cytoplasm. Ribonucleoside-Diphosphate Reductase (CDP) (EC 1.17.4.1), encoded by HMPREF9138_RS07270 or HMPREF9138_RS07275. KEGG R02024; MetaNetX MNXR104064.
- ATP + dCMP <-> ADP + dCDP in the cytoplasm. Cytidylate Kinase (dCMP) (EC 2.7.4.13, 2.7.4.14, 2.7.4.25), encoded by HMPREF9138_RS05910 or HMPREF9138_RS04905. Rhea 25097; KEGG R01665; MetaNetX MNXR97053.
- ATP + Deoxyuridine -> ADP + dUMP + proton in the cytoplasm. Deoxyuridine Kinase (ATP:Deoxyuridine) (EC 2.7.1.145, 2.7.1.21), encoded by HMPREF9138_RS00755. Rhea 28209; KEGG R02099; MetaNetX MNXR97817.
- dUMP + 5,10-Methylenetetrahydrofolate -> 7,8-Dihydrofolate + dTMP in the cytoplasm. Thymidylate Synthase (EC 2.1.1.45), encoded by HMPREF9138_RS06060. KEGG R02101; MetaNetX MNXR104889.
- ATP + dTMP -> ADP + dTDP in the cytoplasm. DTMP Kinase (EC 2.7.4.12, 2.7.4.13, 2.7.4.9), no gene assigned. Rhea 13520; KEGG R02094; MetaNetX MNXR97804.
- ATP + dTDP <-> ADP + dTTP in the cytoplasm. Nucleoside-Diphosphate Kinase (ATP:dTDP) (EC 2.7.4.6), no gene assigned. Rhea 27685; KEGG R02093; MetaNetX MNXR101937.
- Deoxyuridine + hydrogenphosphate <-> 2-Deoxy-D-ribose 1-phosphate + uracil in the cytoplasm. Deoxyuridine Phosphorylase (EC 2.4.2.1, 2.4.2.2, 2.4.2.3, 2.4.2.4), encoded by HMPREF9138_RS03650 or HMPREF9138_RS04955. Rhea 22827; KEGG R02484; MetaNetX MNXR97818.
- Water + IMP + Nicotinamide adenine dinucleotide -> proton + Nicotinamide adenine dinucleotide - reduced + Xanthosine 5-phosphate in the cytoplasm. IMP Dehydrogenase (EC 1.1.1.205), encoded by HMPREF9138_RS09900. Rhea 11711; KEGG R01130; MetaNetX MNXR100830.
- ATP + L-glutamine + Water + Xanthosine 5-phosphate -> AMP + L-glutamate + GMP + 2 proton + Diphosphate in the cytoplasm. GMP Synthase (EC 6.3.5.2), encoded by HMPREF9138_RS03600. Rhea 11683; KEGG R01231; MetaNetX MNXR100384.
- ATP + GMP <-> ADP + GDP in the cytoplasm. Guanylate Kinase (GMP:ATP) (EC 2.7.4.8), encoded by HMPREF9138_RS08665. Rhea 20783; KEGG R00332; MetaNetX MNXR100144.
- dATP + GMP <-> dADP + GDP in the cytoplasm. guanylate kinase (GMPdATP) (EC 2.7.4.8), encoded by HMPREF9138_RS08665. MetaNetX MNXR69139.
- ATP + dAMP(2-) <-> ADP + dADP in the cytoplasm. ATP:AMP Phosphotransferase Ec:2.7.4.11, encoded by HMPREF9138_RS00525. MetaNetX MNXR68634.
- GMP + Water -> Guanosine + hydrogenphosphate in the cytoplasm. 5-Nucleotidase (GMP) (EC 3.1.3.5), encoded by HMPREF9138_RS00570 or HMPREF9138_RS01945 or HMPREF9138_RS00575. Rhea 27717; KEGG R01227; MetaNetX MNXR100381.
- Water + Xanthosine 5-phosphate -> hydrogenphosphate + xanthosine in the cytoplasm. 5-Nucleotidase (XMP) (EC 3.1.3.5), encoded by HMPREF9138_RS01945 or HMPREF9138_RS00570 or HMPREF9138_RS00575. Rhea 28533; KEGG R02719; MetaNetX MNXR102029.
- hydrogenphosphate + xanthosine <-> alpha-D-Ribose 1-phosphate + Xanthine in the cytoplasm. Purine-Nucleoside Phosphorylase (Xanthosine) (EC 2.4.2.-, 2.4.2.1), encoded by HMPREF9138_RS04955 or HMPREF9138_RS03650. Rhea 27641; KEGG R02297; MetaNetX MNXR103349.
- Adenosine + hydrogenphosphate <-> Adenine + alpha-D-Ribose 1-phosphate in the cytoplasm. Purine-Nucleoside Phosphorylase (Adenosine) (EC 2.4.2.1), encoded by HMPREF9138_RS04955 or HMPREF9138_RS03650. Rhea 27645; KEGG R01561; MetaNetX MNXR103343.
- ATP + GDP <-> ADP + GTP in the cytoplasm. Nucleoside-Diphosphate Kinase (ATP:GDP) (EC 2.7.4.6), no gene assigned. Rhea 27689; KEGG R00330; MetaNetX MNXR96119.
- ATP + UDP <-> ADP + UTP in the cytoplasm. Nucleoside-Diphosphate Kinase (ATP:UDP) (EC 2.7.4.6), no gene assigned. Rhea 25101; KEGG R00156; MetaNetX MNXR101935.
- ATP + Ammonium + UTP -> ADP + CTP + 2 proton + hydrogenphosphate in the cytoplasm. CTP Synthase (NH3) (EC 6.3.4.2), encoded by HMPREF9138_RS06510. Rhea 16600; KEGG R00571; MetaNetX MNXR96944.
- CTP + Reduced thioredoxin -> dCTP + Water + Oxidized thioredoxin in the cytoplasm. ribonucleoside-triphosphate reductase (CTP) (EC 1.17.4.2), encoded by HMPREF9138_RS04970. KEGG R02022; MetaNetX MNXR104076.
- Cytidine + UTP -> CMP + proton + UDP in the cytoplasm. UTPcytidine 5-phosphotransferase (EC 2.7.1.48), encoded by HMPREF9138_RS01500 or HMPREF9138_RS06910. MetaNetX MNXR73672.
- Reduced thioredoxin + UTP -> dUTP + Water + Oxidized thioredoxin in the cytoplasm. ribonucleoside-triphosphate reductase (UTP) (EC 1.17.4.2), encoded by HMPREF9138_RS04970. KEGG R02023; MetaNetX MNXR104079.
- AMP + Water -> Adenosine + hydrogenphosphate in the cytoplasm. 5-Nucleotidase (AMP) (EC 3.1.3.5), encoded by HMPREF9138_RS00575 or HMPREF9138_RS01945 or HMPREF9138_RS00570. Rhea 29378; KEGG R00183; MetaNetX MNXR102037.
- Water + Guanosine 3,5-bis(diphosphate) -> GDP + Diphosphate in the cytoplasm. guanosine-3,5-bis(diphosphate) 3-diphosphatase (EC 3.1.7.2), encoded by HMPREF9138_RS10375. MetaNetX MNXR69771.
- ADP + Reduced thioredoxin -> dADP + Water + Oxidized thioredoxin in the cytoplasm. Ribonucleoside-Diphosphate Reductase (ADP) (EC 1.17.4.1), encoded by HMPREF9138_RS07270 or HMPREF9138_RS07275. KEGG R02017; MetaNetX MNXR104060.
- GDP + Reduced thioredoxin -> dGDP + Water + Oxidized thioredoxin in the cytoplasm. Ribonucleoside-Diphosphate Reductase (GDP) (EC 1.17.4.1), encoded by HMPREF9138_RS07270 or HMPREF9138_RS07275. KEGG R02019; MetaNetX MNXR104062.
- ATP + dGMP <-> ADP + dGDP in the cytoplasm. Deoxyguanylate Kinase (dGMP:ATP) (EC 2.7.4.12, 2.7.4.13, 2.7.4.8), encoded by HMPREF9138_RS08665. Rhea 12700; KEGG R02090; MetaNetX MNXR97320.
- Reduced thioredoxin + UDP -> dUDP + Water + Oxidized thioredoxin in the cytoplasm. Ribonucleoside-Diphosphate Reductase (UDP) (EC 1.17.4.1), encoded by HMPREF9138_RS07270 or HMPREF9138_RS07275. KEGG R02018; MetaNetX MNXR104066.
- ATP + Reduced thioredoxin -> dATP + Water + Oxidized thioredoxin in the cytoplasm. ribonucleoside-triphosphate reductase (ATP) (EC 1.17.4.2), encoded by HMPREF9138_RS04970. KEGG R02014; MetaNetX MNXR104070.
- GTP + Reduced thioredoxin -> dGTP + Water + Oxidized thioredoxin in the cytoplasm. ribonucleoside-triphosphate reductase (GTP) (EC 1.17.4.2), encoded by HMPREF9138_RS04970. KEGG R02020; MetaNetX MNXR104073.
- dGTP + Water -> Deoxyguanosine + triphosphate(5-) in the cytoplasm. Nucleoside triphosphate tripolyhydrolase (EC 3.1.5.1), encoded by HMPREF9138_RS06455 or HMPREF9138_RS11250. MetaNetX MNXR69563.
- ATP + Deoxyguanosine -> ADP + dGMP + proton in the cytoplasm. ATP:Deoxyguanosine 5-Phosphotransferase (EC 2.7.1.113), encoded by (HMPREF9138_RS05975 or HMPREF9138_RS05980) and (HMPREF9138_RS05975 or HMPREF9138_RS05980). MetaNetX MNXR1527.
- dGMP + Water -> Deoxyguanosine + hydrogenphosphate in the cytoplasm. 5-Nucleotidase (dGMP) (EC 3.1.3.5, 3.1.3.89), encoded by HMPREF9138_RS00570 or HMPREF9138_RS01945 or HMPREF9138_RS00575. Rhea 29382; KEGG R01968; MetaNetX MNXR102038.
- AMP + triphosphate(5-) <-> ADP + Diphosphate in the cytoplasm. adenylate kinase (Inorganic triphosphate) (EC 2.7.4.3), encoded by HMPREF9138_RS00525. MetaNetX MNXR480.
- ATP + Thymidine -> ADP + dTMP + proton in the cytoplasm. Thymidine Kinase (ATP:Thymidine) (EC 2.7.1.145, 2.7.1.21), encoded by HMPREF9138_RS00755. KEGG R01567; MetaNetX MNXR104885.
- ATP + UMP -> ADP + UDP in the cytoplasm. uridylate kinase (UMP) (EC 2.7.4.22), no gene assigned.
- ATP + 2-deoxyadenosine -> ADP + dAMP(2-) + proton in the cytoplasm. Deoxyadenosine Kinase (EC 2.7.1.145, 2.7.1.74, 2.7.1.76), encoded by (HMPREF9138_RS05975 or HMPREF9138_RS05980) and (HMPREF9138_RS05980 or HMPREF9138_RS05975). Rhea 23455; KEGG R02089; MetaNetX MNXR97079.
- dAMP(2-) + Water -> 2-deoxyadenosine + hydrogenphosphate in the cytoplasm. 5-Nucleotidase (dAMP) (EC 3.1.3.5, 3.1.3.89), encoded by HMPREF9138_RS00575 or HMPREF9138_RS01945 or HMPREF9138_RS00570. Rhea 29374; KEGG R02088; MetaNetX MNXR102036.

Subsystem: Nucleotide interconversion